Organism: Rufibacter radiotolerans. Proteins placed by automatic annotation (unreviewed entries).

Sub-pathway: N-formimidoyl-L-glutamate from L-histidine
Step 1 of 3: histidine ammonia-lyase (EC 4.3.1.3). Genes: TH63_05860 (A0A0H4VHS6)
  L-histidine = trans-urocanate + NH4(+) [RHEA:21232]
Step 2 of 3: urocanate hydratase (EC 4.2.1.49). Genes: hutU (TH63_04490, A0A0H4WAH2)
  4-imidazolone-5-propanoate = trans-urocanate + H2O [RHEA:13101]

Sub-pathway: L-glutamate from N-formimidoyl-L-glutamate (hydrolase route)
Step 1 of 1: formimidoylglutamase (EC 3.5.3.8). Genes: hutG (TH63_04500, A0A0H4VHB4)
  N-formimidoyl-L-glutamate + H2O = formamide + L-glutamate [RHEA:22492]

Pathway: L-histidine degradation into L-glutamate (amino-acid degradation) in Rufibacter radiotolerans.
